MapMan bin: Lipid metabolism > phytosterol biosynthesis > plant sterol pathway > sterol delta14 reductase
Species: Lolium perenne
Database: MapMan bin assignment (PLAZA 5.0)
Identifier: 5.5.1.3
Parent bin: Lipid metabolism > phytosterol biosynthesis > plant sterol pathway

Genes assigned to this bin (1):
- V3.Lp_chr1_0G19074
